Histidine biosynthesis in Frondihabitans PAMC 28766 SR6

Genome GCF_001577365.1 (Actinomycetota); 9 of 11 orthologous groups present.

- PrsA, Phosphoribosylpyrophosphate synthetase (COG0462; EC 2.7.6.1): AX769_RS08585 (WP_066278206.1, 325 aa), AX769_RS17860 (WP_066281986.1, 291 aa)
  D-ribose 5-phosphate + ATP = 5-phospho-alpha-D-ribose 1-diphosphate + AMP + H(+)
- HisG, ATP phosphoribosyltransferase (COG0040; EC 2.4.2.17): AX769_RS12925 (WP_066279990.1, 292 aa)
  1-(5-phospho-beta-D-ribosyl)-ATP + diphosphate = 5-phospho-alpha-D-ribose 1-diphosphate + ATP
- HisI2, Phosphoribosyl-ATP pyrophosphohydrolase (COG0140; EC 3.6.1.31): AX769_RS12930 (WP_066279993.1, 87 aa)
  1-(5-phospho-beta-D-ribosyl)-ATP + H2O = 1-(5-phospho-beta-D-ribosyl)-5'-AMP + diphosphate + H(+)
- HisI1, Phosphoribosyl-AMP cyclohydrolase (COG0139; EC 3.5.4.19): AX769_RS12915 (WP_066283659.1, 136 aa)
  1-(5-phospho-beta-D-ribosyl)-5'-AMP + H2O = 1-(5-phospho-beta-D-ribosyl)-5-[(5-phospho-beta-D-ribosylamino)methylideneamino]imidazole-4-carboxamide
- HisA, Phosphoribosylformimino-5-aminoimidazole carboxamide ribonucleotide (ProFAR) isomerase (COG0106; EC 5.3.1.16): AX769_RS10935 (WP_066279152.1, 248 aa)
  1-(5-phospho-beta-D-ribosyl)-5-[(5-phospho-beta-D-ribosylamino)methylideneamino]imidazole-4-carboxamide = 5-[(5-phospho-1-deoxy-D-ribulos-1-ylimino)methylamino]-1-(5-phospho-beta-D-ribosyl)imidazole-4-carboxamide
- HisF, Imidazole glycerol-phosphate, synthase subunit (COG0107; EC 4.3.2.10): AX769_RS12920 (WP_239451781.1, 268 aa)
  5-[(5-phospho-1-deoxy-D-ribulos-1-ylimino)methylamino]-1-(5-phospho-beta-D-ribosyl)imidazole-4-carboxamide + L-glutamine = D-erythro-1-(imidazol-4-yl)glycerol 3-phosphate + 5-amino-1-(5-phospho-beta-D-ribosyl)imidazole-4-carboxamide + L-glutamate + H(+)
- HisH, Imidazole glycerol-phosphate synthase, glutamine amidotransferase subunit (COG0118; EC 4.3.2.10): AX769_RS10930 (WP_066279149.1, 212 aa)
  5-[(5-phospho-1-deoxy-D-ribulos-1-ylimino)methylamino]-1-(5-phospho-beta-D-ribosyl)imidazole-4-carboxamide + L-glutamine = D-erythro-1-(imidazol-4-yl)glycerol 3-phosphate + 5-amino-1-(5-phospho-beta-D-ribosyl)imidazole-4-carboxamide + L-glutamate + H(+)
- HisB2, Imidazole glycerol-phosphate dehydratase (COG0131; EC 4.2.1.19): AX769_RS10925 (WP_082763737.1, 230 aa)
  D-erythro-1-(imidazol-4-yl)glycerol 3-phosphate = 3-(imidazol-4-yl)-2-oxopropyl phosphate + H2O
- HisD, Histidinol dehydrogenase (COG0141; EC 1.1.1.23): AX769_RS12015 (WP_082763781.1, 436 aa)
  L-histidinol + 2 NAD(+) + H2O = L-histidine + 2 NADH + 3 H(+)
Not found in this genome: HisB1/GmhB (COG0241), HIS2 (COG1387)
